EMBL GEMs Gryllotalpicola ginsengisoli DSM 22003: Histidine metabolism
Organism: Gryllotalpicola ginsengisoli DSM 22003
10 reactions and 12 genes.
The model file names no subsystems; reactions are grouped by the subsystem or pathway that their identifiers have in BiGG, VMH, KEGG or MetaCyc, so a group may be only a fragment of its pathway.

- ATP + Alpha-D-Ribose 5-phosphate ⇌ AMP + H+ + 5-Phospho-alpha-D-ribose 1-diphosphate in the cytosol. Phosphoribosylpyrophosphate synthetase (EC 2.7.6.1), encoded by WP_022881407.1.
- ATP + 5-Phospho-alpha-D-ribose 1-diphosphate → Diphosphate + 1-(5-Phosphoribosyl)-ATP in the cytosol. ATP phosphoribosyltransferase (EC 2.4.2.17), encoded by WP_022880805.1.
- H2O + 1-(5-Phosphoribosyl)-ATP → H+ + Diphosphate + 1-(5-Phosphoribosyl)-AMP in the cytosol. Phosphoribosyl-ATP pyrophosphatase (EC 3.6.1.31), encoded by WP_022880803.1 or WP_022880806.1.
- H2O + 1-(5-Phosphoribosyl)-AMP → 1-(5-Phosphoribosyl)-5-[(5-phosphoribosylamino)methylideneamino]imidazole-4-carboxamide in the cytosol. Phosphoribosyl-AMP cyclohydrolase (EC 3.5.4.19), encoded by WP_022880803.1.
- 1-(5-Phosphoribosyl)-5-[(5-phosphoribosylamino)methylideneamino]imidazole-4-carboxamide ⇌ 5-[(5-phospho-1-deoxyribulos-1-ylamino)methylideneamino]-1-(5-phosphoribosyl)imidazole-4-carboxamide in the cytosol. 1-(5-phosphoribosyl)-5-[(5-phosphoribosylamino)methylideneamino)imidazole-4-carboxamide isomerase (EC 5.3.1.16), encoded by WP_022881813.1.
- L-Glutamine + 5-[(5-phospho-1-deoxyribulos-1-ylamino)methylideneamino]-1-(5-phosphoribosyl)imidazole-4-carboxamide → 5-Amino-1-(5-Phospho-D-ribosyl)imidazole-4-carboxamide + D-erythro-1-(Imidazol-4-yl)glycerol 3-phosphate + L-Glutamate + H+ in the cytosol. Imidazole-glycerol-3-phosphate synthase (EC 4.1.3.-), encoded by WP_022880804.1.
- D-erythro-1-(Imidazol-4-yl)glycerol 3-phosphate → H2O + 3-(Imidazol-4-yl)-2-oxopropyl phosphate in the cytosol. Imidazoleglycerol-phosphate dehydratase (EC 4.2.1.19), encoded by WP_027479183.1.
- L-Glutamate + 3-(Imidazol-4-yl)-2-oxopropyl phosphate → 2-Oxoglutarate + L-Histidinol phosphate in the cytosol. Histidinol-phosphate transaminase (EC 2.6.1.9), encoded by WP_022881952.1 or WP_027479182.1.
- H2O + L-Histidinol phosphate → L-Histidinol + Phosphate in the cytosol. Histidinol-phosphatase (EC 3.1.3.15), encoded by WP_022881197.1 or WP_081416286.1.
- H2O + L-Histidinol + 2 NAD+ → 3 H+ + L-Histidine + 2 NADH in the cytosol. Histidinol dehydrogenase (EC 1.1.1.23), encoded by WP_022880650.1.

Genes: WP_022880805.1, WP_022880650.1, WP_022881197.1, WP_081416286.1, WP_022881952.1, WP_027479182.1, WP_022880804.1, WP_027479183.1, WP_022880803.1, WP_022880806.1, WP_022881813.1, WP_022881407.1